Organism: Leucobacter massiliensis. Proteins placed by automatic annotation (unreviewed entries).

Other members. Genes: B4915_07520 (A0A2S9QMC9)

Pathway: phospholipid metabolism (lipid metabolism) in Leucobacter massiliensis.
